Organism: Marchantia polymorpha
Source: MapMan bin assignment (MapMan store resource 538)

Genes assigned to this bin (1):
- mapoly0069s0045

MapMan bin: DNA damage response > nonhomologous end-joining (NHEJ) repair > DNA ligase (LIG6)
Identifier: 14.4.5
Parent bin: DNA damage response > nonhomologous end-joining (NHEJ) repair
